Protoporphyrin-IX biosynthesis in Fusarium heterosporum

Class: Porphyrin-containing compound metabolism. Proteins placed by automatic annotation (unreviewed entries).

Sub-pathway: 5-aminolevulinate from glycine
Step 1 of 1: 5-aminolevulinate synthase (EC 2.3.1.37). Genes: FHETE_5129 (A0A8H5TFZ9)
  succinyl-CoA + glycine + H(+) = 5-aminolevulinate + CO2 + CoA [RHEA:12921]

Sub-pathway: coproporphyrinogen-III from 5-aminolevulinate
Step 1 of 4: porphobilinogen synthase (EC 4.2.1.24). Genes: FHETE_3400 (A0A8H5WV53)
  2 5-aminolevulinate = porphobilinogen + 2 H2O + H(+) [RHEA:24064]
Step 2 of 4: hydroxymethylbilane synthase (EC 2.5.1.61). Genes: FHETE_5362 (A0A8H5TBG1)
  4 porphobilinogen + H2O = hydroxymethylbilane + 4 NH4(+) [RHEA:13185]
Step 4 of 4: uroporphyrinogen decarboxylase (EC 4.1.1.37). Genes: FHETE_7280 (A0A8H5T6H0)
  uroporphyrinogen III + 4 H(+) = coproporphyrinogen III + 4 CO2 [RHEA:19865]
  uroporphyrinogen I + 4 H(+) = coproporphyrinogen I + 4 CO2 [RHEA:31239]

Sub-pathway: protoporphyrin-IX from protoporphyrinogen-IX
Step 1 of 1: protoporphyrinogen oxidase (EC 1.3.3.4). Genes: FHETE_10566 (A0A8H5ST32)
  protoporphyrinogen IX + 3 O2 = protoporphyrin IX + 3 H2O2 [RHEA:25576]

Not placed at a step:
Other members. Genes: FHETE_3530 (A0A8H5TIW7), FHETE_1754 (A0A8H5TZR5)
